inosine-5'-phosphate biosynthesis II

Organism: Cucumis sativus
Source: CucumberCyc enzyme list, placed on PMN pathways by enzyme name (computationally predicted pathway/genome database)

Reactions in order:
1. 5-amino-1-(5-phospho-β-D-ribosyl)imidazole + CO2 <=> 2 H+ + 5-amino-1-(5-phospho-D-ribosyl)imidazole-4-carboxylate (EC 4.1.1.21; AIRCARBOXY-RXN)
   enzyme: phosphoribosylaminoimidazole carboxylase, encoded by Cucsa.088590
2. ATP + 5-amino-1-(5-phospho-D-ribosyl)imidazole-4-carboxylate + L-aspartate => H+ + ADP + phosphate + 5'-phosphoribosyl-4-(N-succinocarboxamide)-5-aminoimidazole (EC 6.3.2.6; SAICARSYN-RXN)
   enzyme: phosphoribosylaminoimidazole-succinocarboxamide synthase, encoded by Cucsa.160340
3. 5'-phosphoribosyl-4-(N-succinocarboxamide)-5-aminoimidazole => fumarate + 5-amino-1-(5-phospho-D-ribosyl)imidazole-4-carboxamide (EC 4.3.2.2; AICARSYN-RXN)
   enzyme: 5'-phosphoribosyl-4-(N-succinocarboxamide)-5-aminoimidazole lyase, encoded by Cucsa.164610
4. an N10-formyltetrahydrofolate + 5-amino-1-(5-phospho-D-ribosyl)imidazole-4-carboxamide => a tetrahydrofolate + 5-formamido-1-(5-phospho-D-ribosyl)-imidazole-4-carboxamide (EC 2.1.2.3; AICARTRANSFORM-RXN)
   enzyme: AICAR transformylase, encoded by Cucsa.134510
5. 5-formamido-1-(5-phospho-D-ribosyl)-imidazole-4-carboxamide => IMP + H2O (EC 3.5.4.10; IMPCYCLOHYDROLASE-RXN)
   enzyme: IMP cyclohydrolase, encoded by Cucsa.134510

Genes (4): Cucsa.088590, Cucsa.160340, Cucsa.164610, Cucsa.134510

Identifier: PWY-6124
Synonyms: IMP biosynthesis II
Pathway class: Inosine-5'-phosphate Biosynthesis
Part of: superpathway of purine nucleotides de novo biosynthesis I
Linked pathways: 5-amino-1-(5-phospho-β-D-ribosyl)imidazole -> 5-Aminoimidazole Ribonucleotide Biosynthesis
Evidence in the reference record: computational

Summary (from the reference record of this pathway):
Summary from MetaCyc: De novo biosynthesis of purines starts with the synthesis of IMP, which can be converted to all other purines. In the bacterium Escherichia coli IMP is synthesized from 5-amino-1-(5-phospho-β-D-ribosyl)imidazole in 6 steps (see inosine-5'-phosphate biosynthesis I). In eukaryotes the pathway consists of only 5 steps. The difference is in the first two steps, which are replaced in eukaryotes with a single reaction. The first 3 steps of this pathway are catalyzed in the yeast Saccharomyces cerevisiae by individual enzymes, while the last two steps are catalyzed by a single multifunctional enzyme|. Saccharomyces cerevisiae possesses two isozymes of the multifunctional enzyme, encoded by the ADE16 and ADE17 genes. While these isozymes are indistinguishable with respect to activity, cellular location and subunit structure, they do differ in expression levels, and Ade17 is the major isozyme, accounting for approximately 90% activity[PMID 10877846, 9143321].
